Organism: Elaeis guineensis
Source: MapMan bin assignment (PLAZA 5.0) (part 1 of 2)

DNA-dependent polymerase (Pol) complexes (31):
p5.00_sc00006_p0218, p5.00_sc00083_p0049, p5.00_sc02175_p0001, p5.00_sc00094_p0012, p5.00_sc00053_p0041, p5.00_sc00035_p0023, p5.00_sc00089_p0028, p5.00_sc00016_p0097, p5.00_sc00014_p0115, p5.00_sc00092_p0040, p5.00_sc00017_p0053, p5.00_sc00145_p0008, p5.00_sc00257_p0012, p5.00_sc00094_p0011, p5.00_sc00006_p0035, p5.00_sc00086_p0009, p5.00_sc00002_p0213, p5.00_sc00004_p0214, p5.00_sc00016_p0120, p5.00_sc00109_p0007, p5.00_sc00007_p0279, p5.00_sc00035_p0160, p5.00_sc00013_p0205, p5.00_sc00037_p0171, p5.00_sc00009_p0106,
p5.00_sc00145_p0007, p5.00_sc00004_p0317, p5.00_sc00169_p0019, p5.00_sc00280_p0001, p5.00_sc00512_p0005, p5.00_sc00086_p0034

Polymerase I-dependent transcription (11):
p5.00_sc00566_p0001, p5.00_sc00267_p0011, p5.00_sc00042_p0139, p5.00_sc00035_p0120, p5.00_sc00844_p0003, p5.00_sc00122_p0004, p5.00_sc00096_p0019, p5.00_sc00042_p0142, p5.00_sc00030_p0015, p5.00_sc00046_p0045, p5.00_sc00020_p0151

Polymerase II-dependent transcription (197):
p5.00_sc00001_p0031, p5.00_sc00001_p0425, p5.00_sc00001_p0555, p5.00_sc00001_p0679, p5.00_sc00001_p0773, p5.00_sc00001_p0857, p5.00_sc00001_p0860, p5.00_sc00001_p0868, p5.00_sc00002_p0032, p5.00_sc00002_p0508, p5.00_sc00003_p0020, p5.00_sc00003_p0096, p5.00_sc00003_p0321, p5.00_sc00003_p0324, p5.00_sc00004_p0283, p5.00_sc00004_p0336, p5.00_sc00004_p0397, p5.00_sc00004_p0402, p5.00_sc00005_p0012, p5.00_sc00005_p0052, p5.00_sc00005_p0195, p5.00_sc00005_p0221, p5.00_sc00007_p0144, p5.00_sc00007_p0176, p5.00_sc00007_p0201,
p5.00_sc00007_p0239, p5.00_sc00008_p0135, p5.00_sc00008_p0312, p5.00_sc00008_p0324, p5.00_sc00009_p0059, p5.00_sc00009_p0094, p5.00_sc00009_p0112, p5.00_sc00010_p0126, p5.00_sc00011_p0074, p5.00_sc00012_p0056, p5.00_sc00013_p0090, p5.00_sc00013_p0161, p5.00_sc00013_p0190, p5.00_sc00014_p0038, p5.00_sc00015_p0054, p5.00_sc00015_p0055, p5.00_sc00017_p0129, p5.00_sc00017_p0259, p5.00_sc00018_p0178, p5.00_sc00019_p0044, p5.00_sc00019_p0054, p5.00_sc00019_p0174, p5.00_sc00020_p0062, p5.00_sc00020_p0085, p5.00_sc00020_p0107,
p5.00_sc00020_p0146, p5.00_sc00023_p0176, p5.00_sc00025_p0081, p5.00_sc00028_p0070, p5.00_sc00029_p0037, p5.00_sc00030_p0070, p5.00_sc00030_p0093, p5.00_sc00031_p0123, p5.00_sc00032_p0076, p5.00_sc00033_p0047, p5.00_sc00033_p0054, p5.00_sc00033_p0148, p5.00_sc00033_p0219, p5.00_sc00035_p0141, p5.00_sc00036_p0072, p5.00_sc00036_p0089, p5.00_sc00036_p0143, p5.00_sc00037_p0016, p5.00_sc00037_p0052, p5.00_sc00037_p0101, p5.00_sc00038_p0148, p5.00_sc00039_p0015, p5.00_sc00040_p0046, p5.00_sc00040_p0047, p5.00_sc00041_p0016,
p5.00_sc00044_p0128, p5.00_sc00045_p0098, p5.00_sc00048_p0032, p5.00_sc00049_p0165, p5.00_sc00050_p0143, p5.00_sc00051_p0117, p5.00_sc00054_p0022, p5.00_sc00056_p0003, p5.00_sc00060_p0130, p5.00_sc00060_p0131, p5.00_sc00062_p0072, p5.00_sc00063_p0074, p5.00_sc00067_p0024, p5.00_sc00069_p0023, p5.00_sc00069_p0054, p5.00_sc00071_p0014, p5.00_sc00074_p0032, p5.00_sc00074_p0050, p5.00_sc00074_p0060, p5.00_sc00075_p0064, p5.00_sc00076_p0127, p5.00_sc00077_p0044, p5.00_sc00078_p0010, p5.00_sc00078_p0025, p5.00_sc00080_p0056,
p5.00_sc00083_p0004, p5.00_sc00084_p0020, p5.00_sc00084_p0118, p5.00_sc00086_p0055, p5.00_sc00087_p0004, p5.00_sc00093_p0009, p5.00_sc00094_p0046, p5.00_sc00095_p0006, p5.00_sc00095_p0032, p5.00_sc00096_p0072, p5.00_sc00097_p0006, p5.00_sc00099_p0019, p5.00_sc00099_p0075, p5.00_sc00102_p0039, p5.00_sc00103_p0014, p5.00_sc00103_p0034, p5.00_sc00103_p0129, p5.00_sc00104_p0030, p5.00_sc00105_p0066, p5.00_sc00109_p0026, p5.00_sc00112_p0032, p5.00_sc00116_p0052, p5.00_sc00121_p0003, p5.00_sc00121_p0014, p5.00_sc00121_p0097,
p5.00_sc00122_p0034, p5.00_sc00122_p0040, p5.00_sc00129_p0031, p5.00_sc00133_p0003, p5.00_sc00133_p0035, p5.00_sc00140_p0026, p5.00_sc00145_p0013, p5.00_sc00147_p0005, p5.00_sc00148_p0038, p5.00_sc00151_p0053, p5.00_sc00153_p0003, p5.00_sc00153_p0014, p5.00_sc00155_p0017, p5.00_sc00155_p0019, p5.00_sc00155_p0023, p5.00_sc00167_p0062, p5.00_sc00169_p0011, p5.00_sc00173_p0034, p5.00_sc00181_p0019, p5.00_sc00185_p0022, p5.00_sc00189_p0022, p5.00_sc00198_p0009, p5.00_sc00200_p0018, p5.00_sc00210_p0010, p5.00_sc00212_p0005,
p5.00_sc00212_p0006, p5.00_sc00216_p0005, p5.00_sc00217_p0001, p5.00_sc00220_p0014, p5.00_sc00231_p0011, p5.00_sc00237_p0001, p5.00_sc00238_p0007, p5.00_sc00239_p0010, p5.00_sc00246_p0016, p5.00_sc00246_p0017, p5.00_sc00249_p0005, p5.00_sc00253_p0010, p5.00_sc00264_p0001, p5.00_sc00267_p0008, p5.00_sc00267_p0009, p5.00_sc00306_p0003, p5.00_sc00307_p0010, p5.00_sc00312_p0018, p5.00_sc00316_p0005, p5.00_sc00324_p0012, p5.00_sc00350_p0001, p5.00_sc00371_p0006, p5.00_sc00372_p0006, p5.00_sc00372_p0011, p5.00_sc00376_p0002,
p5.00_sc00383_p0011, p5.00_sc00389_p0003, p5.00_sc00426_p0003, p5.00_sc00454_p0016, p5.00_sc00475_p0004, p5.00_sc00513_p0001, p5.00_sc00540_p0003, p5.00_sc00856_p0001, p5.00_sc00972_p0001, p5.00_sc00992_p0001, p5.00_sc01137_p0001, p5.00_sc01137_p0002, p5.00_sc01266_p0002, p5.00_sc01271_p0001, p5.00_sc01315_p0001, p5.00_sc02357_p0001, p5.00_sc02610_p0002, p5.00_sc03694_p0001, p5.00_sc05075_p0001, p5.00_sc08401_p0001, p5.00_sc09304_p0001, p5.00_sc10210_p0001

Polymerase III-dependent transcription (26):
p5.00_sc00003_p0270 p5.00_sc00006_p0223 p5.00_sc00007_p0154 p5.00_sc00009_p0188 p5.00_sc00012_p0195 p5.00_sc00019_p0181 p5.00_sc00033_p0155 p5.00_sc00034_p0140 p5.00_sc00041_p0016 p5.00_sc00045_p0157 p5.00_sc00056_p0046 p5.00_sc00081_p0029 p5.00_sc00091_p0054 p5.00_sc00091_p0055 p5.00_sc00116_p0058 p5.00_sc00126_p0087 p5.00_sc00139_p0023 p5.00_sc00145_p0013 p5.00_sc00217_p0001 p5.00_sc00255_p0011 p5.00_sc00258_p0002 p5.00_sc00258_p0003 p5.00_sc00335_p0003 p5.00_sc00460_p0003 p5.00_sc00569_p0005
p5.00_sc02357_p0001

Transcriptional regulation (1899):
p5.00_sc00001_p0007, p5.00_sc00001_p0016, p5.00_sc00001_p0017, p5.00_sc00001_p0042, p5.00_sc00001_p0058, p5.00_sc00001_p0075, p5.00_sc00001_p0081, p5.00_sc00001_p0092, p5.00_sc00001_p0105, p5.00_sc00001_p0108, p5.00_sc00001_p0123, p5.00_sc00001_p0157, p5.00_sc00001_p0167, p5.00_sc00001_p0173, p5.00_sc00001_p0175, p5.00_sc00001_p0190, p5.00_sc00001_p0191, p5.00_sc00001_p0215, p5.00_sc00001_p0224, p5.00_sc00001_p0248, p5.00_sc00001_p0255, p5.00_sc00001_p0261, p5.00_sc00001_p0280, p5.00_sc00001_p0289, p5.00_sc00001_p0322,
p5.00_sc00001_p0326, p5.00_sc00001_p0378, p5.00_sc00001_p0381, p5.00_sc00001_p0391, p5.00_sc00001_p0410, p5.00_sc00001_p0418, p5.00_sc00001_p0427, p5.00_sc00001_p0434, p5.00_sc00001_p0495, p5.00_sc00001_p0496, p5.00_sc00001_p0506, p5.00_sc00001_p0512, p5.00_sc00001_p0520, p5.00_sc00001_p0526, p5.00_sc00001_p0534, p5.00_sc00001_p0539, p5.00_sc00001_p0552, p5.00_sc00001_p0558, p5.00_sc00001_p0572, p5.00_sc00001_p0576, p5.00_sc00001_p0578, p5.00_sc00001_p0607, p5.00_sc00001_p0631, p5.00_sc00001_p0664, p5.00_sc00001_p0668,
p5.00_sc00001_p0677, p5.00_sc00001_p0748, p5.00_sc00001_p0750, p5.00_sc00001_p0765, p5.00_sc00001_p0774, p5.00_sc00001_p0802, p5.00_sc00001_p0809, p5.00_sc00001_p0811, p5.00_sc00001_p0829, p5.00_sc00001_p0831, p5.00_sc00001_p0834, p5.00_sc00001_p0864, p5.00_sc00001_p0871, p5.00_sc00001_p0878, p5.00_sc00001_p0919, p5.00_sc00001_p0930, p5.00_sc00001_p0942, p5.00_sc00001_p0952, p5.00_sc00001_p0955, p5.00_sc00002_p0016, p5.00_sc00002_p0026, p5.00_sc00002_p0038, p5.00_sc00002_p0040, p5.00_sc00002_p0045, p5.00_sc00002_p0056,
p5.00_sc00002_p0067, p5.00_sc00002_p0074, p5.00_sc00002_p0083, p5.00_sc00002_p0089, p5.00_sc00002_p0093, p5.00_sc00002_p0101, p5.00_sc00002_p0102, p5.00_sc00002_p0105, p5.00_sc00002_p0109, p5.00_sc00002_p0146, p5.00_sc00002_p0147, p5.00_sc00002_p0149, p5.00_sc00002_p0158, p5.00_sc00002_p0179, p5.00_sc00002_p0180, p5.00_sc00002_p0190, p5.00_sc00002_p0193, p5.00_sc00002_p0214, p5.00_sc00002_p0215, p5.00_sc00002_p0218, p5.00_sc00002_p0221, p5.00_sc00002_p0222, p5.00_sc00002_p0223, p5.00_sc00002_p0234, p5.00_sc00002_p0244,
p5.00_sc00002_p0246, p5.00_sc00002_p0248, p5.00_sc00002_p0255, p5.00_sc00002_p0281, p5.00_sc00002_p0291, p5.00_sc00002_p0293, p5.00_sc00002_p0322, p5.00_sc00002_p0327, p5.00_sc00002_p0334, p5.00_sc00002_p0355, p5.00_sc00002_p0371, p5.00_sc00002_p0376, p5.00_sc00002_p0380, p5.00_sc00002_p0395, p5.00_sc00002_p0401, p5.00_sc00002_p0402, p5.00_sc00002_p0404, p5.00_sc00002_p0409, p5.00_sc00002_p0413, p5.00_sc00002_p0434, p5.00_sc00002_p0436, p5.00_sc00002_p0441, p5.00_sc00002_p0452, p5.00_sc00002_p0453, p5.00_sc00002_p0461,
p5.00_sc00002_p0468, p5.00_sc00002_p0473, p5.00_sc00002_p0514, p5.00_sc00003_p0012, p5.00_sc00003_p0017, p5.00_sc00003_p0028, p5.00_sc00003_p0048, p5.00_sc00003_p0051, p5.00_sc00003_p0079, p5.00_sc00003_p0081, p5.00_sc00003_p0090, p5.00_sc00003_p0091, p5.00_sc00003_p0123, p5.00_sc00003_p0133, p5.00_sc00003_p0138, p5.00_sc00003_p0139, p5.00_sc00003_p0144, p5.00_sc00003_p0145, p5.00_sc00003_p0155, p5.00_sc00003_p0159, p5.00_sc00003_p0172, p5.00_sc00003_p0175, p5.00_sc00003_p0176, p5.00_sc00003_p0198, p5.00_sc00003_p0206,
p5.00_sc00003_p0231, p5.00_sc00003_p0232, p5.00_sc00003_p0246, p5.00_sc00003_p0262, p5.00_sc00003_p0285, p5.00_sc00003_p0296, p5.00_sc00003_p0318, p5.00_sc00003_p0319, p5.00_sc00003_p0338, p5.00_sc00003_p0368, p5.00_sc00003_p0382, p5.00_sc00003_p0387, p5.00_sc00003_p0388, p5.00_sc00003_p0390, p5.00_sc00003_p0398, p5.00_sc00003_p0402, p5.00_sc00003_p0404, p5.00_sc00003_p0426, p5.00_sc00003_p0427, p5.00_sc00003_p0429, p5.00_sc00003_p0449, p5.00_sc00004_p0010, p5.00_sc00004_p0013, p5.00_sc00004_p0016, p5.00_sc00004_p0027,
p5.00_sc00004_p0039, p5.00_sc00004_p0041, p5.00_sc00004_p0043, p5.00_sc00004_p0057, p5.00_sc00004_p0066, p5.00_sc00004_p0072, p5.00_sc00004_p0077, p5.00_sc00004_p0098, p5.00_sc00004_p0133, p5.00_sc00004_p0138, p5.00_sc00004_p0184, p5.00_sc00004_p0190, p5.00_sc00004_p0196, p5.00_sc00004_p0203, p5.00_sc00004_p0208, p5.00_sc00004_p0212, p5.00_sc00004_p0230, p5.00_sc00004_p0232, p5.00_sc00004_p0247, p5.00_sc00004_p0249, p5.00_sc00004_p0274, p5.00_sc00004_p0287, p5.00_sc00004_p0288, p5.00_sc00004_p0321, p5.00_sc00004_p0322,
p5.00_sc00004_p0323, p5.00_sc00004_p0324, p5.00_sc00004_p0330, p5.00_sc00004_p0348, p5.00_sc00004_p0377, p5.00_sc00004_p0393, p5.00_sc00004_p0398, p5.00_sc00004_p0401, p5.00_sc00004_p0404, p5.00_sc00005_p0027, p5.00_sc00005_p0035, p5.00_sc00005_p0042, p5.00_sc00005_p0048, p5.00_sc00005_p0066, p5.00_sc00005_p0095, p5.00_sc00005_p0110, p5.00_sc00005_p0152, p5.00_sc00005_p0170, p5.00_sc00005_p0190, p5.00_sc00005_p0200, p5.00_sc00005_p0212, p5.00_sc00005_p0217, p5.00_sc00005_p0218, p5.00_sc00005_p0230, p5.00_sc00005_p0237,
p5.00_sc00005_p0247, p5.00_sc00005_p0248, p5.00_sc00005_p0267, p5.00_sc00005_p0272, p5.00_sc00005_p0274, p5.00_sc00005_p0293, p5.00_sc00006_p0006, p5.00_sc00006_p0016, p5.00_sc00006_p0027, p5.00_sc00006_p0043, p5.00_sc00006_p0059, p5.00_sc00006_p0071, p5.00_sc00006_p0109, p5.00_sc00006_p0131, p5.00_sc00006_p0135, p5.00_sc00006_p0139, p5.00_sc00006_p0151, p5.00_sc00006_p0169, p5.00_sc00006_p0170, p5.00_sc00006_p0189, p5.00_sc00006_p0194, p5.00_sc00006_p0205, p5.00_sc00006_p0207, p5.00_sc00006_p0225, p5.00_sc00007_p0001,
p5.00_sc00007_p0019, p5.00_sc00007_p0020, p5.00_sc00007_p0035, p5.00_sc00007_p0050, p5.00_sc00007_p0079, p5.00_sc00007_p0086, p5.00_sc00007_p0098, p5.00_sc00007_p0100, p5.00_sc00007_p0102, p5.00_sc00007_p0103, p5.00_sc00007_p0104, p5.00_sc00007_p0105, p5.00_sc00007_p0119, p5.00_sc00007_p0157, p5.00_sc00007_p0163, p5.00_sc00007_p0167, p5.00_sc00007_p0169, p5.00_sc00007_p0177, p5.00_sc00007_p0181, p5.00_sc00007_p0182, p5.00_sc00007_p0185, p5.00_sc00007_p0196, p5.00_sc00007_p0202, p5.00_sc00007_p0234, p5.00_sc00007_p0241,
p5.00_sc00007_p0242, p5.00_sc00007_p0243, p5.00_sc00007_p0270, p5.00_sc00007_p0273, p5.00_sc00007_p0291, p5.00_sc00008_p0007, p5.00_sc00008_p0030, p5.00_sc00008_p0031, p5.00_sc00008_p0041, p5.00_sc00008_p0086, p5.00_sc00008_p0115, p5.00_sc00008_p0128, p5.00_sc00008_p0129, p5.00_sc00008_p0132, p5.00_sc00008_p0139, p5.00_sc00008_p0148, p5.00_sc00008_p0173, p5.00_sc00008_p0179, p5.00_sc00008_p0185, p5.00_sc00008_p0197, p5.00_sc00008_p0233, p5.00_sc00008_p0270, p5.00_sc00008_p0275, p5.00_sc00008_p0278, p5.00_sc00008_p0279,
p5.00_sc00008_p0283, p5.00_sc00008_p0300, p5.00_sc00008_p0317, p5.00_sc00008_p0320, p5.00_sc00008_p0332, p5.00_sc00008_p0333, p5.00_sc00009_p0012, p5.00_sc00009_p0064, p5.00_sc00009_p0065, p5.00_sc00009_p0076, p5.00_sc00009_p0103, p5.00_sc00009_p0104, p5.00_sc00009_p0115, p5.00_sc00009_p0116, p5.00_sc00009_p0152, p5.00_sc00009_p0158, p5.00_sc00009_p0171, p5.00_sc00009_p0215, p5.00_sc00009_p0244, p5.00_sc00009_p0245, p5.00_sc00010_p0007, p5.00_sc00010_p0009, p5.00_sc00010_p0016, p5.00_sc00010_p0026, p5.00_sc00010_p0045,
p5.00_sc00010_p0047, p5.00_sc00010_p0074, p5.00_sc00010_p0110, p5.00_sc00010_p0138, p5.00_sc00010_p0139, p5.00_sc00010_p0143, p5.00_sc00010_p0150, p5.00_sc00010_p0163, p5.00_sc00011_p0028, p5.00_sc00011_p0031, p5.00_sc00011_p0045, p5.00_sc00011_p0048, p5.00_sc00011_p0058, p5.00_sc00011_p0082, p5.00_sc00011_p0096, p5.00_sc00011_p0098, p5.00_sc00011_p0109, p5.00_sc00011_p0117, p5.00_sc00011_p0118, p5.00_sc00011_p0119, p5.00_sc00011_p0131, p5.00_sc00011_p0134, p5.00_sc00011_p0137, p5.00_sc00011_p0163, p5.00_sc00011_p0165,
p5.00_sc00011_p0170, p5.00_sc00011_p0172, p5.00_sc00012_p0012, p5.00_sc00012_p0014, p5.00_sc00012_p0016, p5.00_sc00012_p0025, p5.00_sc00012_p0057, p5.00_sc00012_p0075, p5.00_sc00012_p0077, p5.00_sc00012_p0087, p5.00_sc00012_p0097, p5.00_sc00012_p0101, p5.00_sc00012_p0113, p5.00_sc00012_p0117, p5.00_sc00012_p0125, p5.00_sc00012_p0141, p5.00_sc00012_p0154, p5.00_sc00012_p0168, p5.00_sc00012_p0174, p5.00_sc00012_p0179, p5.00_sc00012_p0181, p5.00_sc00012_p0182, p5.00_sc00012_p0205, p5.00_sc00012_p0208, p5.00_sc00013_p0013,
p5.00_sc00013_p0018, p5.00_sc00013_p0024, p5.00_sc00013_p0025, p5.00_sc00013_p0057, p5.00_sc00013_p0064, p5.00_sc00013_p0075, p5.00_sc00013_p0078, p5.00_sc00013_p0079, p5.00_sc00013_p0093, p5.00_sc00013_p0094, p5.00_sc00013_p0095, p5.00_sc00013_p0101, p5.00_sc00013_p0105, p5.00_sc00013_p0107, p5.00_sc00013_p0127, p5.00_sc00013_p0146, p5.00_sc00013_p0147, p5.00_sc00013_p0192, p5.00_sc00013_p0210, p5.00_sc00013_p0231, p5.00_sc00014_p0010, p5.00_sc00014_p0016, p5.00_sc00014_p0023, p5.00_sc00014_p0081, p5.00_sc00014_p0125,
p5.00_sc00014_p0149, p5.00_sc00014_p0182, p5.00_sc00014_p0193, p5.00_sc00014_p0225, p5.00_sc00014_p0228, p5.00_sc00014_p0234, p5.00_sc00014_p0248, p5.00_sc00014_p0252, p5.00_sc00015_p0004, p5.00_sc00015_p0011, p5.00_sc00015_p0022, p5.00_sc00015_p0029, p5.00_sc00015_p0041, p5.00_sc00015_p0044, p5.00_sc00015_p0052, p5.00_sc00015_p0053, p5.00_sc00015_p0089, p5.00_sc00015_p0099, p5.00_sc00015_p0100, p5.00_sc00015_p0101, p5.00_sc00015_p0105, p5.00_sc00015_p0107, p5.00_sc00015_p0110, p5.00_sc00015_p0113, p5.00_sc00015_p0125,
p5.00_sc00015_p0126, p5.00_sc00016_p0004, p5.00_sc00016_p0007, p5.00_sc00016_p0008, p5.00_sc00016_p0010, p5.00_sc00016_p0014, p5.00_sc00016_p0016, p5.00_sc00016_p0034, p5.00_sc00016_p0050, p5.00_sc00016_p0063, p5.00_sc00016_p0065, p5.00_sc00016_p0067, p5.00_sc00016_p0075, p5.00_sc00016_p0088, p5.00_sc00016_p0095, p5.00_sc00016_p0104, p5.00_sc00016_p0105, p5.00_sc00016_p0115, p5.00_sc00016_p0143, p5.00_sc00016_p0157, p5.00_sc00016_p0198, p5.00_sc00016_p0201, p5.00_sc00016_p0207, p5.00_sc00016_p0210, p5.00_sc00017_p0004,
p5.00_sc00017_p0011, p5.00_sc00017_p0012, p5.00_sc00017_p0013, p5.00_sc00017_p0016, p5.00_sc00017_p0031, p5.00_sc00017_p0038, p5.00_sc00017_p0041, p5.00_sc00017_p0054, p5.00_sc00017_p0071, p5.00_sc00017_p0080, p5.00_sc00017_p0085, p5.00_sc00017_p0099, p5.00_sc00017_p0115, p5.00_sc00017_p0143, p5.00_sc00017_p0144, p5.00_sc00017_p0156, p5.00_sc00017_p0159, p5.00_sc00017_p0175, p5.00_sc00017_p0191, p5.00_sc00017_p0195, p5.00_sc00017_p0196, p5.00_sc00017_p0212, p5.00_sc00017_p0213, p5.00_sc00017_p0220, p5.00_sc00017_p0221,
p5.00_sc00017_p0223, p5.00_sc00017_p0249, p5.00_sc00017_p0256, p5.00_sc00017_p0257, p5.00_sc00017_p0265, p5.00_sc00017_p0300, p5.00_sc00018_p0012, p5.00_sc00018_p0013, p5.00_sc00018_p0014, p5.00_sc00018_p0024, p5.00_sc00018_p0038, p5.00_sc00018_p0043, p5.00_sc00018_p0070, p5.00_sc00018_p0086, p5.00_sc00018_p0087, p5.00_sc00018_p0088, p5.00_sc00018_p0098, p5.00_sc00018_p0105, p5.00_sc00018_p0109, p5.00_sc00018_p0128, p5.00_sc00018_p0133, p5.00_sc00018_p0134, p5.00_sc00018_p0137, p5.00_sc00018_p0151, p5.00_sc00018_p0152,
p5.00_sc00018_p0165, p5.00_sc00018_p0169, p5.00_sc00018_p0185, p5.00_sc00018_p0191, p5.00_sc00018_p0204, p5.00_sc00018_p0210, p5.00_sc00018_p0215, p5.00_sc00018_p0227, p5.00_sc00018_p0233, p5.00_sc00018_p0237, p5.00_sc00018_p0255, p5.00_sc00019_p0002, p5.00_sc00019_p0003, p5.00_sc00019_p0008, p5.00_sc00019_p0039, p5.00_sc00019_p0043, p5.00_sc00019_p0045, p5.00_sc00019_p0069, p5.00_sc00019_p0077, p5.00_sc00019_p0081, p5.00_sc00019_p0085, p5.00_sc00019_p0095, p5.00_sc00019_p0098, p5.00_sc00019_p0099, p5.00_sc00019_p0102,
p5.00_sc00019_p0146, p5.00_sc00019_p0149, p5.00_sc00019_p0158, p5.00_sc00019_p0167, p5.00_sc00019_p0190, p5.00_sc00019_p0205, p5.00_sc00019_p0207, p5.00_sc00019_p0214, p5.00_sc00019_p0215, p5.00_sc00019_p0223, p5.00_sc00019_p0240, p5.00_sc00019_p0243, p5.00_sc00020_p0001, p5.00_sc00020_p0012, p5.00_sc00020_p0039, p5.00_sc00020_p0044, p5.00_sc00020_p0057, p5.00_sc00020_p0064, p5.00_sc00020_p0075, p5.00_sc00020_p0080, p5.00_sc00020_p0081, p5.00_sc00020_p0082, p5.00_sc00020_p0091, p5.00_sc00020_p0095, p5.00_sc00020_p0099,
p5.00_sc00020_p0100, p5.00_sc00020_p0114, p5.00_sc00020_p0124, p5.00_sc00020_p0137, p5.00_sc00020_p0141, p5.00_sc00020_p0147, p5.00_sc00020_p0158, p5.00_sc00020_p0163, p5.00_sc00020_p0168, p5.00_sc00020_p0176, p5.00_sc00020_p0181, p5.00_sc00020_p0204, p5.00_sc00020_p0210, p5.00_sc00020_p0232, p5.00_sc00021_p0007, p5.00_sc00021_p0019, p5.00_sc00021_p0037, p5.00_sc00021_p0047, p5.00_sc00021_p0049, p5.00_sc00021_p0054, p5.00_sc00022_p0025, p5.00_sc00022_p0051, p5.00_sc00022_p0057, p5.00_sc00022_p0058, p5.00_sc00022_p0059,
p5.00_sc00022_p0060, p5.00_sc00022_p0062, p5.00_sc00022_p0069, p5.00_sc00022_p0076, p5.00_sc00022_p0089, p5.00_sc00023_p0005, p5.00_sc00023_p0013, p5.00_sc00023_p0014, p5.00_sc00023_p0029, p5.00_sc00023_p0046, p5.00_sc00023_p0047, p5.00_sc00023_p0054, p5.00_sc00023_p0059, p5.00_sc00023_p0064, p5.00_sc00023_p0065, p5.00_sc00023_p0101, p5.00_sc00023_p0128, p5.00_sc00023_p0130, p5.00_sc00023_p0145, p5.00_sc00023_p0162, p5.00_sc00023_p0164, p5.00_sc00023_p0179, p5.00_sc00023_p0221, p5.00_sc00023_p0225, p5.00_sc00023_p0231,
p5.00_sc00023_p0247, p5.00_sc00023_p0249, p5.00_sc00024_p0006, p5.00_sc00024_p0019, p5.00_sc00024_p0024, p5.00_sc00024_p0031, p5.00_sc00024_p0066, p5.00_sc00024_p0070, p5.00_sc00024_p0074, p5.00_sc00024_p0085, p5.00_sc00024_p0088, p5.00_sc00025_p0041, p5.00_sc00025_p0061, p5.00_sc00025_p0062, p5.00_sc00025_p0094, p5.00_sc00025_p0097, p5.00_sc00025_p0099, p5.00_sc00025_p0111, p5.00_sc00025_p0112, p5.00_sc00026_p0026, p5.00_sc00026_p0027, p5.00_sc00026_p0029, p5.00_sc00026_p0043, p5.00_sc00026_p0057, p5.00_sc00026_p0087,
p5.00_sc00026_p0099, p5.00_sc00026_p0100, p5.00_sc00027_p0005, p5.00_sc00027_p0020, p5.00_sc00027_p0025, p5.00_sc00027_p0026, p5.00_sc00027_p0075, p5.00_sc00027_p0117, p5.00_sc00028_p0007, p5.00_sc00028_p0021, p5.00_sc00028_p0028, p5.00_sc00028_p0031, p5.00_sc00028_p0032, p5.00_sc00028_p0033, p5.00_sc00028_p0059, p5.00_sc00028_p0066, p5.00_sc00028_p0076, p5.00_sc00028_p0078, p5.00_sc00028_p0093, p5.00_sc00028_p0117, p5.00_sc00028_p0118, p5.00_sc00028_p0122, p5.00_sc00029_p0006, p5.00_sc00029_p0040, p5.00_sc00029_p0042,
p5.00_sc00029_p0043, p5.00_sc00029_p0044, p5.00_sc00029_p0045, p5.00_sc00029_p0054, p5.00_sc00029_p0063, p5.00_sc00029_p0064, p5.00_sc00029_p0082, p5.00_sc00029_p0084, p5.00_sc00029_p0090, p5.00_sc00030_p0001, p5.00_sc00030_p0003, p5.00_sc00030_p0006, p5.00_sc00030_p0014, p5.00_sc00030_p0021, p5.00_sc00030_p0046, p5.00_sc00030_p0057, p5.00_sc00030_p0065, p5.00_sc00030_p0067, p5.00_sc00030_p0072, p5.00_sc00030_p0073, p5.00_sc00030_p0091, p5.00_sc00031_p0002, p5.00_sc00031_p0003, p5.00_sc00031_p0014, p5.00_sc00031_p0034,
p5.00_sc00031_p0049, p5.00_sc00031_p0066, p5.00_sc00031_p0068, p5.00_sc00031_p0069, p5.00_sc00031_p0080, p5.00_sc00031_p0086, p5.00_sc00031_p0089, p5.00_sc00031_p0112, p5.00_sc00031_p0117, p5.00_sc00031_p0122, p5.00_sc00031_p0147, p5.00_sc00031_p0149, p5.00_sc00031_p0150, p5.00_sc00031_p0161, p5.00_sc00031_p0164, p5.00_sc00032_p0013, p5.00_sc00032_p0024, p5.00_sc00032_p0036, p5.00_sc00032_p0044, p5.00_sc00032_p0048, p5.00_sc00032_p0054, p5.00_sc00032_p0077, p5.00_sc00033_p0031, p5.00_sc00033_p0053, p5.00_sc00033_p0055,
p5.00_sc00033_p0056, p5.00_sc00033_p0072, p5.00_sc00033_p0094, p5.00_sc00033_p0104, p5.00_sc00033_p0112, p5.00_sc00033_p0121, p5.00_sc00033_p0122, p5.00_sc00033_p0125, p5.00_sc00033_p0131, p5.00_sc00033_p0159, p5.00_sc00033_p0163, p5.00_sc00033_p0165, p5.00_sc00033_p0166, p5.00_sc00033_p0171, p5.00_sc00033_p0173, p5.00_sc00033_p0174, p5.00_sc00033_p0176, p5.00_sc00033_p0188, p5.00_sc00033_p0189, p5.00_sc00033_p0190, p5.00_sc00033_p0192, p5.00_sc00033_p0196, p5.00_sc00033_p0214, p5.00_sc00033_p0217, p5.00_sc00033_p0222,
p5.00_sc00033_p0225, p5.00_sc00033_p0226, p5.00_sc00033_p0240, p5.00_sc00034_p0002, p5.00_sc00034_p0013, p5.00_sc00034_p0026, p5.00_sc00034_p0033, p5.00_sc00034_p0059, p5.00_sc00034_p0065, p5.00_sc00034_p0072, p5.00_sc00034_p0073, p5.00_sc00034_p0075, p5.00_sc00034_p0077, p5.00_sc00034_p0089, p5.00_sc00034_p0115, p5.00_sc00034_p0119, p5.00_sc00034_p0126, p5.00_sc00034_p0127, p5.00_sc00034_p0134, p5.00_sc00034_p0146, p5.00_sc00034_p0157, p5.00_sc00034_p0162, p5.00_sc00034_p0186, p5.00_sc00035_p0009, p5.00_sc00035_p0028,
p5.00_sc00035_p0035, p5.00_sc00035_p0038, p5.00_sc00035_p0041, p5.00_sc00035_p0042, p5.00_sc00035_p0063, p5.00_sc00035_p0064, p5.00_sc00035_p0069, p5.00_sc00035_p0092, p5.00_sc00035_p0093, p5.00_sc00035_p0107, p5.00_sc00035_p0121, p5.00_sc00035_p0163, p5.00_sc00036_p0010, p5.00_sc00036_p0012, p5.00_sc00036_p0016, p5.00_sc00036_p0017, p5.00_sc00036_p0025, p5.00_sc00036_p0058, p5.00_sc00036_p0078, p5.00_sc00036_p0082, p5.00_sc00036_p0083, p5.00_sc00036_p0096, p5.00_sc00036_p0097, p5.00_sc00036_p0112, p5.00_sc00036_p0113,
p5.00_sc00036_p0114, p5.00_sc00036_p0115, p5.00_sc00036_p0120, p5.00_sc00036_p0127, p5.00_sc00036_p0128, p5.00_sc00036_p0140, p5.00_sc00036_p0155, p5.00_sc00036_p0175, p5.00_sc00036_p0180, p5.00_sc00036_p0184, p5.00_sc00036_p0206, p5.00_sc00036_p0212, p5.00_sc00036_p0213, p5.00_sc00036_p0231, p5.00_sc00037_p0010, p5.00_sc00037_p0020, p5.00_sc00037_p0022, p5.00_sc00037_p0026, p5.00_sc00037_p0032, p5.00_sc00037_p0034, p5.00_sc00037_p0044, p5.00_sc00037_p0066, p5.00_sc00037_p0075, p5.00_sc00037_p0105, p5.00_sc00037_p0110,
p5.00_sc00037_p0131, p5.00_sc00037_p0138, p5.00_sc00037_p0154, p5.00_sc00037_p0166, p5.00_sc00038_p0013, p5.00_sc00038_p0014, p5.00_sc00038_p0025, p5.00_sc00038_p0028, p5.00_sc00038_p0036, p5.00_sc00038_p0042, p5.00_sc00038_p0053, p5.00_sc00038_p0124, p5.00_sc00038_p0125, p5.00_sc00038_p0126, p5.00_sc00038_p0181, p5.00_sc00039_p0003, p5.00_sc00039_p0018, p5.00_sc00039_p0020, p5.00_sc00039_p0048, p5.00_sc00039_p0074, p5.00_sc00039_p0083, p5.00_sc00039_p0089, p5.00_sc00039_p0100, p5.00_sc00039_p0104, p5.00_sc00039_p0105,
p5.00_sc00039_p0118, p5.00_sc00039_p0130, p5.00_sc00039_p0144, p5.00_sc00039_p0165, p5.00_sc00039_p0174, p5.00_sc00040_p0017, p5.00_sc00040_p0037, p5.00_sc00041_p0028, p5.00_sc00041_p0065, p5.00_sc00042_p0007, p5.00_sc00042_p0009, p5.00_sc00042_p0026, p5.00_sc00042_p0056, p5.00_sc00042_p0067, p5.00_sc00042_p0087, p5.00_sc00042_p0102, p5.00_sc00042_p0104, p5.00_sc00042_p0115, p5.00_sc00042_p0116, p5.00_sc00042_p0122, p5.00_sc00042_p0135, p5.00_sc00042_p0157, p5.00_sc00043_p0022, p5.00_sc00043_p0035, p5.00_sc00043_p0053,
p5.00_sc00043_p0056, p5.00_sc00043_p0064, p5.00_sc00043_p0099, p5.00_sc00044_p0031, p5.00_sc00044_p0038, p5.00_sc00044_p0039, p5.00_sc00044_p0044, p5.00_sc00044_p0060, p5.00_sc00044_p0070, p5.00_sc00044_p0077, p5.00_sc00044_p0090, p5.00_sc00044_p0124, p5.00_sc00044_p0129, p5.00_sc00044_p0138, p5.00_sc00045_p0001, p5.00_sc00045_p0006, p5.00_sc00045_p0035, p5.00_sc00045_p0038, p5.00_sc00045_p0044, p5.00_sc00045_p0058, p5.00_sc00045_p0083, p5.00_sc00045_p0095, p5.00_sc00045_p0117, p5.00_sc00045_p0125, p5.00_sc00045_p0133

MapMan bin: RNA biosynthesis
Identifier: 15
Child terms with annotated genes: RNA biosynthesis > DNA-dependent RNA polymerase (Pol) complexes (31); RNA biosynthesis > RNA polymerase I-dependent transcription (11); RNA biosynthesis > RNA polymerase II-dependent transcription (197); RNA biosynthesis > RNA polymerase III-dependent transcription (26); RNA biosynthesis > transcriptional regulation (1899); RNA biosynthesis > organelle machinery (85)
